(S)-allantoin degradation in Anopheles epiroticus

Class: Nitrogen metabolism. Proteins placed by automatic annotation (unreviewed entries).

Sub-pathway: allantoate from (S)-allantoin
Step 1 of 1: allantoinase (EC 3.5.2.5). Genes: AEPI009409 (A0A182PR28)
  (S)-allantoin + H2O = allantoate + H(+) [RHEA:17029]
